A KEGG organism pathway
Organism: Mycolicibacterium moriokaense (Prokaryotes > Bacteria > Actinomycetota > Mycolicibacterium)
Projected from a reference pathway through KEGG orthologs, so not all of it need apply to this organism.

Reaction sequence 1:
1) L-Serine + L-Homocysteine => L-Cystathionine. L-Serine + L-Homocysteine <=> L-Cystathionine + H2O (R01290, EC 4.2.1.22). Catalysed by cystathionine beta-synthase: MMOR_17970.
2) L-Cystathionine <=> L-Cysteine. L-Cystathionine + H2O <=> L-Cysteine + Ammonia + 2-Oxobutanoate (R01001, EC 4.4.1.1). Catalysed by cystathionine gamma-lyase: MMOR_43440.

Reaction sequence 2 (genes listed for only part of it):
1) L-Aspartate => 4-Phospho-L-aspartate. ATP + L-Aspartate <=> ADP + 4-Phospho-L-aspartate (R00480, EC 2.7.2.4). Catalysed by aspartate kinase: ask (MMOR_09150).
2) 4-Phospho-L-aspartate => L-Aspartate 4-semialdehyde. L-Aspartate 4-semialdehyde + Orthophosphate + NADP+ <=> 4-Phospho-L-aspartate + NADPH + H+ (R02291, EC 1.2.1.11). Catalysed by aspartate-semialdehyde dehydrogenase: asd (MMOR_09160).
3) L-Aspartate 4-semialdehyde <=> L-Homoserine. L-Homoserine + NAD+ <=> L-Aspartate 4-semialdehyde + NADH + H+ (R01773, EC 1.1.1.3). Catalysed by homoserine dehydrogenase: MMOR_22080. Alternatively: L-Homoserine + NADP+ <=> L-Aspartate 4-semialdehyde + NADPH + H+ (R01775, EC 1.1.1.3). Catalysed by homoserine dehydrogenase: MMOR_22080.
4) L-Homoserine <=> O-Succinyl-L-homoserine. Succinyl-CoA + L-Homoserine <=> CoA + O-Succinyl-L-homoserine (R01777, EC 2.3.1.46). Catalysed by homoserine O-acetyltransferase/O-succinyltransferase: metX (MMOR_52210).
5) O-Succinyl-L-homoserine => L-Cystathionine. O-Succinyl-L-homoserine + L-Cysteine <=> L-Cystathionine + Succinate (R03260, EC 2.5.1.48). Catalysed by cystathionine gamma-synthase: MMOR_18010.
6) From the product of step 3: L-Homoserine => O-Phospho-L-homoserine. ATP + L-Homoserine <=> ADP + O-Phospho-L-homoserine (R01771, EC 2.7.1.39). Catalysed by homoserine kinase: thrB (MMOR_22110).
7) O-Phospho-L-homoserine => L-Cystathionine. Reaction R13363. No gene is listed for this step.
8) L-Cystathionine => L-Homocysteine. Reaction R01286. No gene is listed for this step.
9) L-Homocysteine => L-Methionine. 5-Methyltetrahydrofolate + L-Homocysteine <=> Tetrahydrofolate + L-Methionine (R00946, EC 2.1.1.13). Catalysed by 5-methyltetrahydrofolate--homocysteine methyltransferase: metH (MMOR_36180).

Reaction sequence 3 (genes listed for only part of it):
1) L-Methionine => S-Adenosyl-L-methionine. Orthophosphate + Diphosphate + S-Adenosyl-L-methionine <=> ATP + L-Methionine + H2O (R00177, EC 2.5.1.6). Catalysed by S-adenosylmethionine synthetase: metK (MMOR_38090).
2) S-Adenosyl-L-methionine => S-Adenosyl-L-homocysteine. Reaction R04858. No gene is listed for this step.
3) S-Adenosyl-L-homocysteine => L-Homocysteine. S-Adenosyl-L-homocysteine + H2O <=> Adenosine + L-Homocysteine (R00192, EC 3.13.2.1). Catalysed by adenosylhomocysteinase: ahcY (MMOR_51070).
4) L-Serine + L-Homocysteine => L-Cystathionine. Reaction R01290 (MMOR_17970), as in step 1 of reaction sequence 1.

Further reactions:
  5'-Methylthioadenosine => 5-Methylthio-D-ribose. 5'-Methylthioadenosine + H2O <=> Adenine + 5-Methylthio-D-ribose (R01401, EC 3.2.2.9). Catalysed by adenosylhomocysteine nucleosidase: mtnN (MMOR_31220).
  5'-Methylthioadenosine => S-Methyl-5-thio-D-ribose 1-phosphate. 5'-Methylthioadenosine + Orthophosphate <=> Adenine + S-Methyl-5-thio-D-ribose 1-phosphate (R01402, EC 2.4.2.28). Catalysed by 5'-methylthioadenosine phosphorylase: mtnP (MMOR_57550); purine-nucleoside/S-methyl-5'-thioadenosine phosphorylase / adenosine deaminase: MMOR_30670.
  S-Adenosyl-L-homocysteine => S-Ribosyl-L-homocysteine. S-Adenosyl-L-homocysteine + H2O <=> S-Ribosyl-L-homocysteine + Adenine (R00194, EC 3.2.2.9). Catalysed by adenosylhomocysteine nucleosidase: mtnN.
  O-Acetyl-L-serine + Hydrogen sulfide => L-Cysteine. O-Acetyl-L-serine + Hydrogen sulfide <=> L-Cysteine + Acetate (R00897, EC 2.5.1.47). Catalysed by cysteine synthase: MMOR_10640.
  Methanethiol => L-Methionine. O-Acetyl-L-homoserine + Methanethiol <=> L-Methionine + Acetate (R00651, EC 2.5.1.49). Catalysed by O-acetylhomoserine (thiol)-lyase: MMOR_52200.
  L-Homocysteine => L-Methionine. S-Methyl-L-methionine + L-Homocysteine <=> 2 L-Methionine (R11063, EC 2.1.1.10). Catalysed by homocysteine S-methyltransferase: mmuM (MMOR_25610).
  L-Homoserine => O-Acetyl-L-homoserine. Acetyl-CoA + L-Homoserine <=> CoA + O-Acetyl-L-homoserine (R01776, EC 2.3.1.31). Catalysed by homoserine O-acetyltransferase/O-succinyltransferase: metX.
  O-Acetyl-L-homoserine => L-Homocysteine. O-Acetyl-L-homoserine + Hydrogen sulfide <=> L-Homocysteine + Acetate (R01287, EC 2.5.1.49). Catalysed by O-acetylhomoserine (thiol)-lyase: MMOR_52200.
  O-Acetyl-L-homoserine => L-Homocysteine. O-Acetyl-L-homoserine + Thiosulfate + Thioredoxin + H+ <=> L-Homocysteine + Sulfite + Thioredoxin disulfide + Acetate (R02026). Catalysed by cystathionine gamma-synthase: MMOR_18010; O-acetylhomoserine (thiol)-lyase: MMOR_52200.
  O-Acetyl-L-homoserine => L-Cystathionine. O-Acetyl-L-homoserine + L-Cysteine <=> L-Cystathionine + Acetate (R03217, EC 2.5.1.48). Catalysed by cystathionine gamma-synthase: MMOR_18010.
  O-Succinyl-L-homoserine => 2-Oxobutanoate. O-Succinyl-L-homoserine + H2O <=> 2-Oxobutanoate + Succinate + Ammonia (R00999, EC 2.5.1.48). Catalysed by cystathionine gamma-synthase: MMOR_18010.
  2-Oxobutanoate <=> (S)-2-Aminobutanoate. (S)-2-Aminobutanoate + 2-Oxoglutarate <=> 2-Oxobutanoate + L-Glutamate (R10991, EC 2.6.1.42). Catalysed by branched-chain amino acid aminotransferase: ilvE_1 (MMOR_30130), ilvE_2 (MMOR_48710).
  (S)-2-Aminobutanoate => gamma-L-Glutamyl-L-2-aminobutyrate. ATP + L-Glutamate + (S)-2-Aminobutanoate <=> ADP + Orthophosphate + gamma-L-Glutamyl-L-2-aminobutyrate (R10993, EC 6.3.2.2). Catalysed by glutamate---cysteine ligase: egtA (MMOR_09280).
  O-Succinyl-L-homoserine => L-Homocysteine. O-Succinyl-L-homoserine + Hydrogen sulfide <=> L-Homocysteine + Succinate (R01288, EC 2.5.1.48, 2.5.1.-). Catalysed by cystathionine gamma-synthase: MMOR_18010; O-succinylhomoserine sulfhydrylase: metZ (MMOR_60150).
  L-Cysteine <=> Pyruvate. L-Cysteine + H2O <=> Hydrogen sulfide + Pyruvate + Ammonia (R00782, EC 4.4.1.1). Catalysed by cystathionine gamma-lyase: MMOR_43440.
  Mercaptopyruvate => Pyruvate. Mercaptopyruvate + Thioredoxin <=> Hydrogen sulfide + Pyruvate + Thioredoxin disulfide (R03105, EC 2.8.1.2). Catalysed by thiosulfate/3-mercaptopyruvate sulfurtransferase: MMOR_11640, MMOR_13800, sseA (MMOR_51390).
  L-Cystine => Thiocysteine. L-Cystine + H2O <=> Pyruvate + Ammonia + Thiocysteine (R02408, EC 4.4.1.1). Catalysed by cystathionine gamma-lyase: MMOR_43440.
  O-Phospho-L-serine <=> 3-Phosphonooxypyruvate. O-Phospho-L-serine + 2-Oxoglutarate <=> 3-Phosphonooxypyruvate + L-Glutamate (R04173, EC 2.6.1.52). Catalysed by phosphoserine aminotransferase: serC (MMOR_14680).
  3-Phosphonooxypyruvate <=> 3-Phospho-D-glycerate. 3-Phospho-D-glycerate + NAD+ <=> 3-Phosphonooxypyruvate + NADH + H+ (R01513, EC 1.1.1.95). Catalysed by D-3-phosphoglycerate dehydrogenase / 2-oxoglutarate reductase: serA (MMOR_43690), MMOR_46540, serA2 (MMOR_53720).
  O-Phospho-L-serine => L-Cysteine. O-Phospho-L-serine + Hydrogen sulfide <=> L-Cysteine + Orthophosphate (R07274, EC 2.5.1.47). Catalysed by cysteine synthase: MMOR_10640.
  (2R)-3-Sulfolactate <=> 3-Sulfopyruvate. (2R)-3-Sulfolactate + NAD+ <=> 3-Sulfopyruvate + NADH + H+ (R07136, EC 1.1.1.37). Catalysed by malate dehydrogenase: mdh (MMOR_21140).

This pathway is Cysteine and methionine metabolism - Mycolicibacterium moriokaense.
KEGG pathway mmor00270
Class: Metabolism > Amino acid metabolism

Cysteine and methionine are sulfur-containing amino acids. Cysteine is synthesized from serine through different pathways in different organism groups. In bacteria and plants, cysteine is converted from serine (via acetylserine) by transfer of hydrogen sulfide. In animals, methionine-derived homocysteine is used as sulfur source and its condensation product with serine (cystathionine) is converted to cysteine. Cysteine is metabolized to pyruvate in multiple routes. Methionine is an essential amino acid, which animals cannot synthesize. In bacteria and plants, methionine is synthesized from aspartate. S-Adenosylmethionine (SAM), synthesized from methionine and ATP, is a methyl group donor in many important transfer reactions including DNA methylation for regulation of gene expression. SAM may also be used to regenerate methionine in the methionine salvage pathway.

Modules complete in this genome:
  Cysteine biosynthesis, homocysteine + serine => cysteine (M00338)
